One subsystem of EMBL GEMs Halobacteriovorax marinus SJ, a genome-scale metabolic model of Halobacteriovorax marinus SJ: 4 reactions and 2 genes.
The model file names no subsystems; reactions are grouped by the subsystem or pathway that their identifiers have in BiGG, VMH, KEGG or MetaCyc, so a group may be only a fragment of its pathway.

1. Fatty acid biosynthesis (n-C20:0)
   3 H+ + Malonyl-[acyl-carrier protein] + 2 NADPH + Octadecanoyl-ACP (n-C18:0ACP) → Acyl carrier protein + CO2 + H2O + 2 NADP+ + Eicosanoyl-ACP (n-C20:0)  (cytosol)

2. B-ketoacyl synthetase (octadecanoate), EC 2.3.1.41
   Acetyl-CoA + 23 H+ + 8 Malonyl-CoA + 16 NADPH → 8 CO2 + 9 CoA + 7 H2O + 16 NADP+ + Octadecanoate (n-C18:0)  (cytosol)
   Genes: WP_014243981.1 and WP_014245344.1

3. B-ketoacyl synthetase (n-C18:1)
   Acetyl-CoA + 22 H+ + 8 Malonyl-CoA + 15 NADPH → 8 CO2 + 9 CoA + 7 H2O + 15 NADP+ + Octadecenoate (n-C18:1)  (cytosol)
   Genes: WP_014243981.1 and WP_014245344.1

4. B-ketoacyl synthetase (n-C16:1)
   Acetyl-CoA + 19 H+ + 7 Malonyl-CoA + 13 NADPH → 7 CO2 + 8 CoA + 6 H2O + Hexadecenoate (n-C16:1) + 13 NADP+  (cytosol)
   Genes: WP_014243981.1 and WP_014245344.1

Subsystem: Fatty acid synthesis